Phenylalanine metabolism in Rubrobacter aplysinae RV113
Subsystem of AGORA2 Rubrobacter aplysinae RV113, a genome-scale metabolic model of Rubrobacter aplysinae RV113, version 2.01. It holds 14 reactions and 13 genes.

- D-Erythrose 4-phosphate + H2O + Phosphoenolpyruvate → 2-Dehydro-3-deoxy-D-arabino-heptonate 7-phosphate + phosphate in the cytosol. 3-deoxy-D-arabino-heptulosonate 7-phosphate synthetase (EC 4.1.2.15), encoded by ABD53_RS00675 and unknown genes.
- 2-Dehydro-3-deoxy-D-arabino-heptonate 7-phosphate → 3-Dehydroquinate + phosphate in the cytosol. 3-dehydroquinate synthase (EC 4.2.3.4), encoded by ABD53_RS13295.
- 3-Dehydroquinate → 3-Dehydroshikimate + H2O in the cytosol. 3-dehydroquinate dehydratase, irreversible (EC 4.2.1.10), encoded by ABD53_RS13290.
- 3-Dehydroshikimate + H+ + NADPH ⇌ NADP+ + Shikimate in the cytosol. shikimate dehydrogenase (EC 1.1.1.25), encoded by ABD53_RS12015.
- ATP + Shikimate → ADP + H+ + Shikimate 5-phosphate in the cytosol. shikimate kinase (EC 2.7.1.71), encoded by ABD53_RS13300.
- Phosphoenolpyruvate + Shikimate 5-phosphate ⇌ 5-O-(1-Carboxyvinyl)-3-phosphoshikimate + phosphate in the cytosol. 3-phosphoshikimate 1-carboxyvinyltransferase (EC 2.5.1.19), encoded by ABD53_RS13975.
- 5-O-(1-Carboxyvinyl)-3-phosphoshikimate → chorismate + phosphate in the cytosol. chorismate synthase (EC 4.2.3.5), encoded by ABD53_RS13305.
- cis-3-(3-carboxyethenyl)-3,5-cyclohexadiene-1,2-diol + NAD+ → 2,3-dihydroxicinnamic acid + H+ + NADH in the cytosol. 2,3-dihydroxycinnamate dehydrogenase (EC 1.3.1.87), encoded by ABD53_RS08505.
- cis-3-(3-carboxyethyl)-3,5-cyclohexadiene-1,2-diol + NAD+ → 3-(2,3-Dihydroxyphenyl)propanoate + H+ + NADH in the cytosol. 2,3-dihydroxyphenylpropionate dehydrogenase (EC 1.3.1.87), encoded by ABD53_RS08505.
- 4-Hydroxy-2-oxopentanoate → Acetaldehyde + Pyruvate in the cytosol. 4-hydroxy-2-oxopentanoate aldolase (EC 4.1.3.39), encoded by ABD53_RS08540.
- L-Arogenate + Oxaloacetate ⇌ L-aspartate + Prephenate in the cytosol. L-arogenate:2-oxoglutarate aminotransferase (EC 2.6.1.57), encoded by ABD53_RS00660.
- H+ + Prephenate → CO2 + H2O + keto-phenylpyruvate in the cytosol. prephenate dehydratase (EC 4.2.1.51), encoded by ABD53_RS09775.
- 2-Oxoglutarate + L-phenylalanine ⇌ L-glutamate + keto-phenylpyruvate in the cytosol. Phenylalanine Transaminase (EC 2.6.1.1, 2.6.1.42, 2.6.1.5, 2.6.1.57, 2.6.1.58, 2.6.1.9), encoded by (ABD53_RS00660 and ABD53_RS00660) or ABD53_RS12695.
- H+ + L-phenylalanine → CO2 + 2-phenylethanamine in the cytosol. L-Phenylalanine Carboxy-Lyase (EC 4.1.1.28, 4.1.1.53), encoded by ABD53_RS10220.

Genes: ABD53_RS13305, ABD53_RS00675, ABD53_RS08505, ABD53_RS13295, ABD53_RS13290, ABD53_RS08540, ABD53_RS00660, ABD53_RS12695, ABD53_RS10220, ABD53_RS09775, ABD53_RS13975, ABD53_RS12015, ABD53_RS13300